Chromatin organisation > post-translational histone modification > histone acetylation > NuA4 histone acetyltransferase complex > assembly platform > platform component EAF1
Chenopodium quinoa, MapMan bin assignment (PLAZA 5.0)

Identifier: 12.3.1.1.2.1
Parent bin: Chromatin organisation > post-translational histone modification > histone acetylation > NuA4 histone acetyltransferase complex > assembly platform

Genes assigned to this bin (2):
- LOC110728131 (chromatin modification-related protein EAF1 B-like)
- LOC110687728 (chromatin modification-related protein EAF1 B-like)
